# Cytoskeleton organisation > actin and tubulin folding > post-CCT Tubulin folding pathway > TFC tubulin folding cofactors > cofactor (TFC-A)

Organism: Erigeron canadensis
Source: MapMan bin assignment (PLAZA 5.0)

Genes assigned to this bin (1):
- ECA234G0066

Identifier: 20.3.3.1.1
Parent bin: Cytoskeleton organisation > actin and tubulin folding > post-CCT Tubulin folding pathway > TFC tubulin folding cofactors
